Organism: Sphingopyxis terrae subsp. ummariensis. Proteins placed by automatic annotation (unreviewed entries).

Member: phosphogluconate dehydratase (EC 4.2.1.12). Genes: edd (SAMN06295984_1044, A0A1Y6EPG8)
  6-phospho-D-gluconate = 2-dehydro-3-deoxy-6-phospho-D-gluconate + H2O [RHEA:17277]

Pathway: Entner-Doudoroff pathway (carbohydrate metabolism) in Sphingopyxis terrae subsp. ummariensis.
